Membrane Metabolism in Dehalogenimonas alkenigignens IP3 3
Subsystem of EMBL GEMs Dehalogenimonas alkenigignens IP3 3, a genome-scale metabolic model of Dehalogenimonas alkenigignens IP3 3. It holds 9 reactions.
The model file names no subsystems; reactions are grouped by the subsystem or pathway that their identifiers have in BiGG, VMH, KEGG or MetaCyc, so a group may be only a fragment of its pathway.

1. FASm220
   3 H+ + (S)-Methylmalonyl-CoA + 2 NADPH + Arachidic acid → CO2 + CoA + H2O + 2 NADP+ + Methyl behenic acid  (cytosol)

2. FASm240
   3 H+ + (S)-Methylmalonyl-CoA + 2 NADPH + Methyl behenic acid → CO2 + CoA + H2O + 2 NADP+ + Dimethyl lignoceric acid  (cytosol)

3. FASm260
   3 H+ + (S)-Methylmalonyl-CoA + 2 NADPH + Dimethyl lignoceric acid → CO2 + CoA + H2O + 2 NADP+ + Tri-methyl hexacosanoate  (cytosol)

4. FASm280
   3 H+ + (S)-Methylmalonyl-CoA + 2 NADPH + Tri-methyl hexacosanoate → CO2 + CoA + H2O + 2 NADP+ + Tetra-methyl octacosanoate  (cytosol)

5. PDIMAS
   2 H+ + 2 Tetra-methyl octacosanoate + Phthiocerol A → 2 H2O + Phthiocerol dimycocerosate A (Mtb)  (cytosol)

6. PREPTHS
   14 H+ + 2 Malonyl-CoA + 2 (S)-Methylmalonyl-CoA + 10 NADPH + Eicosanoyl-ACP (n-C20:0) → 2 CO2 + 4 CoA + 5 H2O + 10 NADP+ + Phthiocerol precursor bound ACP  (cytosol)

7. PREPHACPH
   H2O + Phthiocerol precursor bound ACP → Acyl carrier protein + H+ + Phthiocerol precursor  (cytosol)

8. PHTHDLS
   H+ + Phthiocerol precursor → CO2 + Phthiodolone  (cytosol)

9. PHTHS
   S-Adenosyl-L-methionine + NADPH + Phthiodolone → S-Adenosyl-L-homocysteine + NADP+ + Phthiocerol A  (cytosol)